Pathway: Folate transport and metabolism - Puntigrus tetrazona (Sumatra barb)
KEGG pathway ptet04981
Organism: Puntigrus tetrazona (Sumatra barb) (Eukaryotes > Animals > Fishes > Cypriniformes)
Derived from the reference map by orthology, which does not show that the pathway is active here.
Class: Organismal Systems > Digestive system

[Genes]
dhfr (122345810): dihydrofolate reductase [K00287; EC 1.5.1.3]
zgc:153031 (122362565): dihydrofolate reductase [K00287; EC 1.5.1.3]
mthfd1a (122325003): methylenetetrahydrofolate dehydrogenase (NADP+) / methenyltetrahydrofolate cyclohydrolase / formyltetrahydrofolate synthetase [K00288; EC 1.5.1.5, 3.5.4.9, 6.3.4.3]
122362215: methylenetetrahydrofolate dehydrogenase (NADP+) / methenyltetrahydrofolate cyclohydrolase / formyltetrahydrofolate synthetase [K00288; EC 1.5.1.5, 3.5.4.9, 6.3.4.3]
mthfd1b (122362245): methylenetetrahydrofolate dehydrogenase (NADP+) / methenyltetrahydrofolate cyclohydrolase / formyltetrahydrofolate synthetase [K00288; EC 1.5.1.5, 3.5.4.9, 6.3.4.3]
bhmt (122341028): betaine-homocysteine S-methyltransferase [K00544; EC 2.1.1.5]
zgc:172121 (122346712): homocysteine S-methyltransferase [K00547; EC 2.1.1.10]
mtr (122333548): 5-methyltetrahydrofolate--homocysteine methyltransferase [K00548; EC 2.1.1.13]
tyms (122348775): thymidylate synthase [K00560; EC 2.1.1.45]
shmt2 (122334324): glycine hydroxymethyltransferase [K00600; EC 2.1.2.1]
shmt1 (122336365): glycine hydroxymethyltransferase [K00600; EC 2.1.2.1]
fpgs (122341046): folylpolyglutamate synthase [K01930; EC 6.3.2.17]
mthfs (122349237): 5-formyltetrahydrofolate cyclo-ligase [K01934; EC 6.3.3.2]
abcc1 (122333574): ATP-binding cassette, subfamily C (CFTR/MRP), member 1 [K05665; EC 7.6.2.3]
abcc6b.2 (122333616): ATP-binding cassette, subfamily C (CFTR/MRP), member 1 [K05665; EC 7.6.2.3]
abcc6a (122346987): ATP-binding cassette, subfamily C (CFTR/MRP), member 1 [K05665; EC 7.6.2.3]
abcc2 (122356427): ATP-binding cassette, subfamily C (CFTR/MRP), member 2 [K05666]
abcc3 (122332635): ATP-binding cassette, subfamily C (CFTR/MRP), member 3 [K05667]
abcc5 (122362915): ATP-binding cassette, subfamily C (CFTR/MRP), member 5 [K05668]
abcc4 (122347150): ATP-binding cassette, subfamily C (CFTR/MRP), member 4 [K05673]
122332781: broad substrate specificity ATP-binding cassette transporter ABCG2-like isoform X1 [K05681]
122332812: broad substrate specificity ATP-binding cassette transporter ABCG2-like [K05681]
abcg2d (122346550): broad substrate specificity ATP-binding cassette transporter ABCG2d [K05681]
abcg2b (122346957): broad substrate specificity ATP-binding cassette transporter ABCG2b [K05681]
abcg2c (122356315): broad substrate specificity ATP-binding cassette transporter ABCG2c isoform X1 [K05681]
slc22a6l (122326089): MFS transporter, OCT family, solute carrier family 22 (organic anion transporter), member 6 [K08203]
folr (122332941): folate receptor [K13649]
slco2b1 (122326533): solute carrier organic anion transporter family, member 2B [K14352]
slc19a1 (122346942): solute carrier family 19 (folate transporter), member 1 [K14609]
slc46a1 (122359495): MFS transporter, PCFT/HCP family, solute carrier family 46 (folate transporter), member 1 [K14613]
zgc:174356 (122361434): MFS transporter, PCFT/HCP family, solute carrier family 46 (folate transporter), member 1 [K14613]
mthfr (122350940): methylenetetrahydrofolate reductase (NADPH) [K25004; EC 1.5.1.53]
